# Aliiroseovarius crassostreae S128

Carbohydrate-active enzymes of this genome, by CAZy family (locus or protein name [GenBank protein]).
Taxonomy ID: 154981
Lineage: cellular organisms; Bacteria; Pseudomonadati; Pseudomonadota; Alphaproteobacteria; Rhodobacterales; Paracoccaceae; Aliiroseovarius
Glycoside Hydrolases (GH) in 14 proteins; GlycosylTransferases (GT) in 25 proteins; Carbohydrate Esterases (CE) in 3 proteins; Carbohydrate-Binding Modules (CBM) in 4 proteins

GH3 (1): K3X53_04620 [UWP99435.1]
GH23 (4): K3X53_08600 [UWQ00088.1]; K3X53_00660 [UWP98719.1]; K3X53_05085 [UWQ00040.1]; K3X53_06815 [UWP99830.1]
GH102 (1): K3X53_13835 [UWP98391.1]
GH103 (4): K3X53_04355 [UWP99386.1]; K3X53_11480 [UWP97986.1]; K3X53_00565 [UWP98702.1]; K3X53_12535 [UWQ00150.1]
GH108 (1): K3X53_09000 [UWP97538.1]
GHnc (3): K3X53_12950 (fragment) [UWQ00163.1]; K3X53_05210 [UWP99536.1]; K3X53_13170 [UWP98272.1]
GT2 (3): K3X53_15850 [UWQ00259.1]; K3X53_03460 [UWP99225.1]; K3X53_10100 [UWP97730.1]
GT4 (5): K3X53_13490 [UWP98330.1]; K3X53_13275 [UWP98291.1]; K3X53_13525 [UWP98337.1]; K3X53_13510 [UWP98334.1]; K3X53_13500 [UWP98332.1]
GT8 (2): K3X53_14310 [UWP98481.1]; K3X53_14305 [UWP98480.1]
GT14 (2): K3X53_02935 [UWP99129.1]; K3X53_14025 [UWP98426.1]
GT19 (1): K3X53_06740 (LpxB) [UWP99818.1]
GT28 (1): K3X53_05490 [UWQ00048.1]
GT30 (1): K3X53_14090 [UWP98438.1]
GT51 (3): K3X53_11785 [UWP98042.1]; K3X53_07930 [UWP97348.1]; K3X53_14745 (MtgA) [UWQ00192.1]
GT107+GT107 (1): K3X53_08060 [UWP97372.1]
GT119 (2): K3X53_02445 (RodA) [UWP99041.1]; K3X53_05485 (FtsW) [UWP99586.1]
GTnc (4): K3X53_15895 [UWQ00268.1]; K3X53_09265 [UWP97586.1]; K3X53_09255 [UWP97585.1]; K3X53_15890 [UWQ00267.1]
CE4 (1): K3X53_03760 (PuuE) [UWP99281.1]
CE9 (1): K3X53_15125 (NagA) [UWQ00327.1]
CE11 (1): K3X53_05535 (LpxC) [UWP99595.1]
CBM50 (3): K3X53_11930 [UWP98069.1]; K3X53_14325 (LysM) [UWP98484.1]; K3X53_04935 [UWQ00036.1]
CBM50+CBM50 (1): K3X53_04970 [UWQ00037.1]